One subsystem of EMBL GEMs Microbacterium profundi Shh49, a genome-scale metabolic model of Microbacterium profundi Shh49: 5 reactions and 4 genes.
The model file names no subsystems; reactions are grouped by the subsystem or pathway that their identifiers have in BiGG, VMH, KEGG or MetaCyc, so a group may be only a fragment of its pathway.

reaction | equation | compartment | EC | gene rule | PMID
Acetyl CoA C acyltransferase  decanoyl CoA | Acetyl-CoA + Decanoyl CoA ⇌ 3-Oxododecanoyl-CoA + CoA | cytosol | 2.3.1.16 | WP_033105364.1 | -
Acetyl CoA C acyltransferase  dodecanoyl CoA | Acetyl-CoA + Dodecanoyl CoA n C120CoA ⇌ 3-Oxotetradecanoyl-CoA + CoA | cytosol | - | WP_033105364.1 | -
Acyl CoA dehydrogenase  2 methylbutnoyl CoA | O2 + 2 2-Methylbutanoyl-CoA → 2 H2O + 2 Trans-2-Methylbut-2-enoyl-CoA | cytosol | 1.3.99.2 | WP_033107008.1 or WP_052166989.1 | -
Acyl CoA dehydrogenase  decanoyl CoA | NAD+ + Decanoyl CoA ⇌ Trans-Dec-2-enoyl-CoA + H+ + NADH | cytosol | 1.1.1, 1.3.99.3 | WP_033105275.1 or WP_033107008.1 | -
Acyl CoA dehydrogenase  dodecanoyl CoA | NAD+ + Dodecanoyl CoA n C120CoA ⇌ H+ + NADH + Trans Dodec 2 enoyl CoA | cytosol | - | WP_033105275.1 or WP_033107008.1 | -

Genes: WP_033105364.1, WP_033107008.1, WP_052166989.1, WP_033105275.1

Subsystem: Lipids